L-tryptophan biosynthesis in Listeria grandensis FSL F6-0971

Class: Amino-acid biosynthesis. Proteins placed by automatic annotation (unreviewed entries).

Sub-pathway: L-tryptophan from chorismate
Step 1 of 5: anthranilate synthase (EC 4.1.3.27). Genes: trpE (PGRAN_16052, W7ARW6)
  chorismate + L-glutamine = anthranilate + pyruvate + L-glutamate + H(+) [RHEA:21732]
Step 2 of 5: anthranilate phosphoribosyltransferase (EC 2.4.2.18). Genes: trpD (PGRAN_16042, W7AW62)
  N-(5-phospho-beta-D-ribosyl)anthranilate + diphosphate = 5-phospho-alpha-D-ribose 1-diphosphate + anthranilate [RHEA:11768]
Step 3 of 5: phosphoribosylanthranilate isomerase (EC 5.3.1.24). Genes: trpF (PGRAN_16032, W7AXB7)
  N-(5-phospho-beta-D-ribosyl)anthranilate = 1-(2-carboxyphenylamino)-1-deoxy-D-ribulose 5-phosphate [RHEA:21540]
Step 4 of 5: indole-3-glycerol-phosphate synthase (EC 4.1.1.48). Genes: trpC (PGRAN_16037, W7B551)
  1-(2-carboxyphenylamino)-1-deoxy-D-ribulose 5-phosphate + H(+) = (1S,2R)-1-C-(indol-3-yl)glycerol 3-phosphate + CO2 + H2O [RHEA:23476]
Step 5 of 5: tryptophan synthase (EC 4.2.1.20). Genes: trpB (PGRAN_16027, W7ARW1), trpA (PGRAN_16022, W7BDQ0)
  (1S,2R)-1-C-(indol-3-yl)glycerol 3-phosphate + L-serine = D-glyceraldehyde 3-phosphate + L-tryptophan + H2O [RHEA:10532]
